Fatty acid synthase. Enoyl Reductase Domain (Fatty acid synthase 2, isoform A, FASN2, UniProt Q9VQL6)

Organism: Drosophila melanogaster
EC: 1.-.-.-; 2.3.1.85; 3.1.-.-

Reactions catalysed
But-2-enoic acid => Butyric acid
trans-Hex-2-enoic acid => Caproic acid
trans-2-Octenoic acid => Caprylic acid
trans-Dec-2-enoic acid => Capric acid
trans-Dodec-2-enoic acid => Dodecanoic acid
trans-Tetra-dec-2-enoic acid => Myristic acid
Trans-Hexa-dec-2-enoic acid => Palmitic acid